Organism: Elaeis guineensis
Source: MapMan bin assignment (PLAZA 5.0)

Regulatory protein (3):
p5.00_sc00010_p0111, p5.00_sc00029_p0009, p5.00_sc00181_p0037

MapMan bin: Cell cycle organisation > mitosis and meiosis > sister chromatid separation > meiosis II spindle orientation
Identifier: 13.3.4.6
Parent bin: Cell cycle organisation > mitosis and meiosis > sister chromatid separation
Child terms with annotated genes: Cell cycle organisation > mitosis and meiosis > sister chromatid separation > meiosis II spindle orientation > regulatory protein (JASON) (3)
